# FANhyb_rscf00002603.1.g00001.1 targets (part 3 of 4)

Organism: Fragaria x ananassa
Source: PlantRegMap
Method: promoter scan with the factor's binding motif, no further support

Genes with the motif in their promoter, continued:
FANhyb_icon20582044_s.1.g00001.1 FANhyb_icon00045648_a.1.g00001.1 FANhyb_rscf00000005.1.g00044.1 FANhyb_icon00003345_a.1.g00001.1 FANhyb_rscf00001591.1.g00002.1 FANhyb_icon00053005_a.1.g00001.1 FANhyb_rscf00003672.1.g00003.1 FANhyb_rscf00001801.1.g00001.1 FANhyb_rscf00004754.1.g00001.1 FANhyb_rscf00000017.1.g00020.1 FANhyb_icon00001836_a.1.g00001.1 FANhyb_icon00006775_a.1.g00001.1 FANhyb_icon00033436_a.1.g00001.1 FANhyb_rscf00002768.1.g00001.1 FANhyb_icon00014980_a.1.g00001.1 FANhyb_rscf00000254.1.g00006.1 FANhyb_rscf00000469.1.g00008.1 FANhyb_rscf00001226.1.g00002.1 FANhyb_rscf00002018.1.g00001.1 FANhyb_rscf00000186.1.g00004.1 FANhyb_rscf00000469.1.g00011.1 FANhyb_icon00021948_a.1.g00001.1 FANhyb_icon00014346_a.1.g00001.1 FANhyb_icon00026419_a.1.g00001.1 FANhyb_rscf00001463.1.g00001.1
FANhyb_icon00026033_a.1.g00001.1 FANhyb_icon00007346_a.1.g00001.1 FANhyb_rscf00000224.1.g00009.1 FANhyb_rscf00000218.1.g00005.1 FANhyb_rscf00004023.1.g00001.1 FANhyb_rscf00003440.1.g00001.1 FANhyb_rscf00000165.1.g00002.1 FANhyb_rscf00007521.1.g00001.1 FANhyb_rscf00000558.1.g00006.1 FANhyb_rscf00001167.1.g00002.1 FANhyb_rscf00000027.1.g00015.1 FANhyb_icon00012464_a.1.g00001.1 FANhyb_icon00001315_a.1.g00001.1 FANhyb_rscf00002719.1.g00001.1 FANhyb_rscf00000573.1.g00010.1 FANhyb_rscf00000194.1.g00018.1 FANhyb_rscf00000049.1.g00028.1 FANhyb_icon00000162_a.1.g00001.1 FANhyb_rscf00000099.1.g00009.1 FANhyb_icon00008951_a.1.g00001.1 FANhyb_rscf00000105.1.g00009.1 FANhyb_rscf00002662.1.g00002.1 FANhyb_icon00000716_a.1.g00001.1 FANhyb_rscf00000024.1.g00029.1 FANhyb_rscf00001547.1.g00001.1
FANhyb_rscf00001046.1.g00004.1 FANhyb_rscf00003053.1.g00001.1 FANhyb_icon00001284_a.1.g00001.1 FANhyb_icon00026098_a.1.g00001.1 FANhyb_rscf00000301.1.g00005.1 FANhyb_rscf00000427.1.g00004.1 FANhyb_rscf00003873.1.g00001.1 FANhyb_rscf00000754.1.g00003.1 FANhyb_rscf00000001.1.g00027.1 FANhyb_rscf00004008.1.g00001.1 FANhyb_rscf00000279.1.g00011.1 FANhyb_rscf00000110.1.g00011.1 FANhyb_rscf00000135.1.g00016.1 FANhyb_rscf00000442.1.g00002.1 FANhyb_iscf00270347_s.1.g00001.1 FANhyb_rscf00000010.1.g00003.1 FANhyb_icon00015646_a.1.g00001.1 FANhyb_rscf00000202.1.g00006.1 FANhyb_rscf00000455.1.g00005.1 FANhyb_rscf00000342.1.g00005.1 FANhyb_icon00017504_a.1.g00001.1 FANhyb_rscf00000104.1.g00002.1 FANhyb_rscf00000205.1.g00013.1 FANhyb_icon00013628_a.1.g00001.1 FANhyb_rscf00000095.1.g00010.1
FANhyb_rscf00000245.1.g00011.1 FANhyb_icon00004175_a.1.g00001.1 FANhyb_rscf00001392.1.g00004.1 FANhyb_rscf00000365.1.g00004.1 FANhyb_icon00000965_a.1.g00001.1 FANhyb_rscf00000837.1.g00002.1 FANhyb_rscf00000260.1.g00003.1 FANhyb_icon00002877_a.1.g00001.1 FANhyb_rscf00000212.1.g00016.1 FANhyb_icon00026999_a.1.g00001.1 FANhyb_rscf00000018.1.g00028.1 FANhyb_icon20216683_s.1.g00001.1 FANhyb_rscf00000388.1.g00001.1 FANhyb_rscf00001816.1.g00001.1 FANhyb_icon00004087_a.1.g00001.1 FANhyb_rscf00000528.1.g00002.1 FANhyb_rscf00003044.1.g00001.1 FANhyb_rscf00000192.1.g00008.1 FANhyb_rscf00002398.1.g00001.1 FANhyb_rscf00006408.1.g00001.1 FANhyb_icon00001686_a.1.g00001.1 FANhyb_rscf00000828.1.g00002.1 FANhyb_rscf00005688.1.g00001.1 FANhyb_rscf00000342.1.g00010.1 FANhyb_icon00018482_a.1.g00001.1
FANhyb_rscf00000442.1.g00003.1 FANhyb_rscf00000645.1.g00002.1 FANhyb_rscf00000068.1.g00005.1 FANhyb_rscf00000181.1.g00010.1 FANhyb_rscf00001666.1.g00002.1 FANhyb_rscf00003242.1.g00002.1 FANhyb_rscf00001138.1.g00003.1 FANhyb_rscf00000405.1.g00004.1 FANhyb_rscf00000368.1.g00006.1 FANhyb_rscf00000124.1.g00002.1 FANhyb_rscf00000009.1.g00004.1 FANhyb_rscf00000528.1.g00001.1 FANhyb_rscf00003919.1.g00001.1 FANhyb_icon00001130_a.1.g00001.1 FANhyb_rscf00000481.1.g00005.1 FANhyb_rscf00001182.1.g00004.1 FANhyb_icon00001247_a.1.g00001.1 FANhyb_rscf00000521.1.g00001.1 FANhyb_rscf00000704.1.g00004.1 FANhyb_rscf00000096.1.g00003.1 FANhyb_rscf00005989.1.g00001.1 FANhyb_rscf00000174.1.g00008.1 FANhyb_rscf00000341.1.g00011.1 FANhyb_rscf00004415.1.g00001.1 FANhyb_rscf00000220.1.g00002.1
FANhyb_rscf00001354.1.g00001.1 FANhyb_icon00008721_a.1.g00001.1 FANhyb_icon00020879_a.1.g00001.1 FANhyb_rscf00000756.1.g00003.1 FANhyb_rscf00000171.1.g00003.1 FANhyb_rscf00001516.1.g00001.1 FANhyb_rscf00000260.1.g00010.1 FANhyb_rscf00000775.1.g00007.1 FANhyb_rscf00003459.1.g00001.1 FANhyb_rscf00000056.1.g00011.1 FANhyb_icon00006861_a.1.g00001.1 FANhyb_rscf00000074.1.g00005.1 FANhyb_rscf00006734.1.g00001.1 FANhyb_rscf00000119.1.g00011.1 FANhyb_rscf00000110.1.g00014.1 FANhyb_icon00008589_a.1.g00001.1 FANhyb_rscf00000052.1.g00010.1 FANhyb_rscf00001077.1.g00004.1 FANhyb_icon00040853_a.1.g00001.1 FANhyb_rscf00003067.1.g00001.1 FANhyb_icon20060011_s.1.g00001.1 FANhyb_rscf00001124.1.g00001.1 FANhyb_icon00016480_a.1.g00001.1 FANhyb_icon18561389_s.1.g00001.1 FANhyb_rscf00002220.1.g00002.1
FANhyb_icon19122905_s.1.g00001.1 FANhyb_rscf00000014.1.g00034.1 FANhyb_rscf00000427.1.g00006.1 FANhyb_icon00014995_a.1.g00001.1 FANhyb_icon00024652_a.1.g00001.1 FANhyb_rscf00004479.1.g00001.1 FANhyb_rscf00007091.1.g00001.1 FANhyb_rscf00000810.1.g00003.1 FANhyb_icon00016288_a.1.g00001.1 FANhyb_icon00000293_a.1.g00001.1 FANhyb_rscf00000469.1.g00013.1 FANhyb_rscf00007263.1.g00001.1 FANhyb_rscf00000819.1.g00004.1 FANhyb_icon00012340_a.1.g00001.1 FANhyb_rscf00001601.1.g00001.1 FANhyb_rscf00000713.1.g00006.1 FANhyb_icon00011832_a.1.g00001.1 FANhyb_rscf00000169.1.g00014.1 FANhyb_icon00017800_a.1.g00001.1 FANhyb_icon00017301_a.1.g00001.1 FANhyb_rscf00000364.1.g00003.1 FANhyb_icon00005950_a.1.g00001.1 FANhyb_icon00005232_a.1.g00001.1 FANhyb_icon00019823_a.1.g00001.1 FANhyb_icon00007218_a.1.g00001.1
FANhyb_icon00012114_a.1.g00001.1 FANhyb_rscf00000570.1.g00002.1 FANhyb_rscf00000007.1.g00016.1 FANhyb_rscf00000133.1.g00007.1 FANhyb_rscf00000760.1.g00005.1 FANhyb_rscf00002989.1.g00001.1 FANhyb_rscf00005632.1.g00001.1 FANhyb_icon15737588_s.1.g00001.1 FANhyb_rscf00000783.1.g00003.1 FANhyb_rscf00002051.1.g00002.1 FANhyb_icon00044544_a.1.g00001.1 FANhyb_rscf00000254.1.g00002.1 FANhyb_rscf00000227.1.g00005.1 FANhyb_rscf00000043.1.g00010.1 FANhyb_rscf00000057.1.g00005.1 FANhyb_rscf00000112.1.g00013.1 FANhyb_rscf00001071.1.g00002.1 FANhyb_icon00043195_a.1.g00001.1 FANhyb_rscf00000142.1.g00018.1 FANhyb_rscf00000013.1.g00026.1 FANhyb_rscf00000162.1.g00011.1 FANhyb_rscf00002103.1.g00001.1 FANhyb_rscf00001611.1.g00003.1 FANhyb_rscf00000079.1.g00013.1 FANhyb_rscf00002161.1.g00002.1
FANhyb_iscf00145315_s.1.g00001.1 FANhyb_rscf00000210.1.g00009.1 FANhyb_rscf00000245.1.g00015.1 FANhyb_rscf00000229.1.g00010.1 FANhyb_rscf00000914.1.g00002.1 FANhyb_rscf00004923.1.g00001.1 FANhyb_rscf00000596.1.g00004.1 FANhyb_rscf00006355.1.g00001.1 FANhyb_rscf00000638.1.g00006.1 FANhyb_rscf00000423.1.g00001.1 FANhyb_rscf00004671.1.g00001.1 FANhyb_rscf00001410.1.g00006.1 FANhyb_rscf00000659.1.g00004.1 FANhyb_icon00008725_a.1.g00001.1 FANhyb_icon00000533_a.1.g00001.1 FANhyb_rscf00001426.1.g00002.1 FANhyb_rscf00006262.1.g00001.1 FANhyb_icon00016282_a.1.g00001.1 FANhyb_icon00006120_a.1.g00001.1 FANhyb_rscf00000044.1.g00009.1 FANhyb_rscf00000006.1.g00031.1 FANhyb_rscf00000680.1.g00001.1 FANhyb_rscf00000038.1.g00030.1 FANhyb_rscf00000136.1.g00015.1 FANhyb_rscf00001963.1.g00002.1
FANhyb_icon00004878_a.1.g00001.1 FANhyb_rscf00000141.1.g00005.1 FANhyb_rscf00002335.1.g00001.1 FANhyb_rscf00000321.1.g00003.1 FANhyb_rscf00000004.1.g00006.1 FANhyb_rscf00000731.1.g00004.1 FANhyb_rscf00000129.1.g00013.1 FANhyb_rscf00000093.1.g00011.1 FANhyb_rscf00002654.1.g00001.1 FANhyb_icon00005372_a.1.g00001.1 FANhyb_rscf00000667.1.g00006.1 FANhyb_rscf00000289.1.g00005.1 FANhyb_rscf00000002.1.g00035.1 FANhyb_rscf00006475.1.g00001.1 FANhyb_rscf00000009.1.g00013.1 FANhyb_rscf00001081.1.g00001.1 FANhyb_rscf00006353.1.g00001.1 FANhyb_rscf00000121.1.g00008.1 FANhyb_rscf00000383.1.g00007.1 FANhyb_rscf00005608.1.g00001.1 FANhyb_rscf00001200.1.g00005.1 FANhyb_rscf00000325.1.g00006.1 FANhyb_rscf00000162.1.g00003.1 FANhyb_rscf00000570.1.g00003.1 FANhyb_rscf00000049.1.g00003.1
FANhyb_rscf00000176.1.g00009.1 FANhyb_rscf00000607.1.g00007.1 FANhyb_icon00009477_a.1.g00001.1 FANhyb_icon00030346_a.1.g00001.1 FANhyb_rscf00007598.1.g00001.1 FANhyb_icon00036615_a.1.g00001.1 FANhyb_rscf00000110.1.g00020.1 FANhyb_rscf00000033.1.g00018.1 FANhyb_icon00000192_a.1.g00001.1 FANhyb_rscf00000403.1.g00004.1 FANhyb_rscf00000035.1.g00028.1 FANhyb_rscf00000156.1.g00012.1 FANhyb_rscf00000820.1.g00002.1 FANhyb_rscf00003433.1.g00001.1 FANhyb_rscf00005485.1.g00001.1 FANhyb_rscf00001082.1.g00003.1 FANhyb_rscf00001513.1.g00002.1 FANhyb_rscf00000043.1.g00002.1 FANhyb_rscf00000646.1.g00005.1 FANhyb_rscf00000065.1.g00028.1 FANhyb_icon00009228_a.1.g00001.1 FANhyb_rscf00000273.1.g00009.1 FANhyb_rscf00000327.1.g00009.1 FANhyb_icon00003420_a.1.g00001.1 FANhyb_rscf00001796.1.g00001.1
FANhyb_rscf00000315.1.g00006.1 FANhyb_icon00037337_a.1.g00001.1 FANhyb_rscf00000035.1.g00025.1 FANhyb_icon18992011_s.1.g00001.1 FANhyb_icon00019627_a.1.g00001.1 FANhyb_rscf00001235.1.g00005.1 FANhyb_rscf00001043.1.g00005.1 FANhyb_rscf00000158.1.g00009.1 FANhyb_rscf00000339.1.g00008.1 FANhyb_icon00002212_a.1.g00001.1 FANhyb_icon00000621_a.1.g00001.1 FANhyb_rscf00001413.1.g00001.1 FANhyb_rscf00000002.1.g00015.1 FANhyb_rscf00000299.1.g00002.1 FANhyb_icon00009372_a.1.g00001.1 FANhyb_rscf00002030.1.g00004.1 FANhyb_rscf00000075.1.g00001.1 FANhyb_rscf00004172.1.g00001.1 FANhyb_rscf00005770.1.g00001.1 FANhyb_rscf00000708.1.g00005.1 FANhyb_rscf00000755.1.g00006.1 FANhyb_rscf00000656.1.g00003.1 FANhyb_icon00018061_a.1.g00001.1 FANhyb_rscf00000247.1.g00002.1 FANhyb_rscf00000589.1.g00001.1
FANhyb_rscf00000330.1.g00007.1 FANhyb_rscf00006629.1.g00001.1 FANhyb_rscf00000320.1.g00008.1 FANhyb_icon00000110_a.1.g00001.1 FANhyb_icon00002896_a.1.g00001.1 FANhyb_rscf00000030.1.g00021.1 FANhyb_rscf00004017.1.g00001.1 FANhyb_rscf00001215.1.g00001.1 FANhyb_rscf00000290.1.g00001.1 FANhyb_rscf00000024.1.g00016.1 FANhyb_icon00022706_a.1.g00001.1 FANhyb_rscf00000061.1.g00002.1 FANhyb_rscf00001589.1.g00003.1 FANhyb_rscf00001781.1.g00001.1 FANhyb_rscf00000136.1.g00003.1 FANhyb_rscf00000032.1.g00022.1 FANhyb_rscf00000643.1.g00004.1 FANhyb_icon00000237_a.1.g00001.1 FANhyb_rscf00000737.1.g00002.1 FANhyb_rscf00000085.1.g00003.1 FANhyb_rscf00001751.1.g00004.1 FANhyb_rscf00000674.1.g00001.1 FANhyb_rscf00000775.1.g00006.1 FANhyb_icon00001859_a.1.g00001.1 FANhyb_rscf00000110.1.g00021.1
FANhyb_icon00013150_a.1.g00001.1 FANhyb_rscf00000126.1.g00008.1 FANhyb_rscf00000029.1.g00016.1 FANhyb_rscf00005776.1.g00001.1 FANhyb_icon00001811_a.1.g00001.1 FANhyb_rscf00000004.1.g00019.1 FANhyb_rscf00000212.1.g00013.1 FANhyb_rscf00003274.1.g00001.1 FANhyb_rscf00000853.1.g00005.1 FANhyb_icon00000292_a.1.g00001.1 FANhyb_rscf00000776.1.g00001.1 FANhyb_icon00013753_a.1.g00001.1 FANhyb_icon00026189_a.1.g00001.1 FANhyb_icon00006457_a.1.g00001.1 FANhyb_icon00002465_a.1.g00001.1 FANhyb_rscf00007340.1.g00001.1 FANhyb_rscf00000215.1.g00017.1 FANhyb_rscf00000807.1.g00003.1 FANhyb_icon00014124_a.1.g00001.1 FANhyb_rscf00000011.1.g00024.1 FANhyb_rscf00000200.1.g00017.1 FANhyb_icon19887387_s.1.g00001.1 FANhyb_rscf00002157.1.g00002.1 FANhyb_rscf00000371.1.g00002.1 FANhyb_rscf00002193.1.g00001.1
FANhyb_rscf00000027.1.g00016.1 FANhyb_rscf00000910.1.g00004.1 FANhyb_icon00006493_a.1.g00001.1 FANhyb_icon00044463_a.1.g00001.1 FANhyb_rscf00005071.1.g00001.1 FANhyb_icon00008603_a.1.g00001.1 FANhyb_icon00000984_a.1.g00001.1 FANhyb_rscf00004451.1.g00002.1 FANhyb_rscf00000016.1.g00008.1 FANhyb_icon00054767_a.1.g00001.1 FANhyb_rscf00000085.1.g00016.1 FANhyb_rscf00000152.1.g00010.1 FANhyb_rscf00000043.1.g00020.1 FANhyb_rscf00000909.1.g00001.1 FANhyb_rscf00003745.1.g00001.1 FANhyb_rscf00000041.1.g00018.1 FANhyb_rscf00000747.1.g00001.1 FANhyb_rscf00001410.1.g00004.1 FANhyb_rscf00002122.1.g00001.1 FANhyb_rscf00000786.1.g00005.1 FANhyb_rscf00000584.1.g00004.1 FANhyb_rscf00000181.1.g00014.1 FANhyb_rscf00001908.1.g00002.1 FANhyb_rscf00004259.1.g00001.1 FANhyb_rscf00000067.1.g00025.1
FANhyb_icon00021670_a.1.g00001.1 FANhyb_rscf00000024.1.g00018.1 FANhyb_rscf00000682.1.g00001.1 FANhyb_rscf00004645.1.g00002.1 FANhyb_rscf00000009.1.g00010.1 FANhyb_icon00014008_a.1.g00001.1 FANhyb_rscf00000965.1.g00004.1 FANhyb_icon00056281_a.1.g00001.1 FANhyb_icon00009272_a.1.g00001.1 FANhyb_rscf00000886.1.g00001.1 FANhyb_rscf00000555.1.g00009.1 FANhyb_rscf00002098.1.g00001.1 FANhyb_rscf00000705.1.g00005.1 FANhyb_rscf00004481.1.g00001.1 FANhyb_icon00010522_a.1.g00001.1 FANhyb_rscf00007312.1.g00001.1 FANhyb_icon19110429_o.1.g00001.1 FANhyb_icon20176101_s.1.g00001.1 FANhyb_rscf00000178.1.g00007.1 FANhyb_rscf00001030.1.g00002.1 FANhyb_rscf00001220.1.g00001.1 FANhyb_rscf00002715.1.g00001.1 FANhyb_rscf00002474.1.g00002.1 FANhyb_rscf00000351.1.g00008.1 FANhyb_rscf00000065.1.g00011.1
FANhyb_icon00008268_a.1.g00001.1 FANhyb_rscf00001275.1.g00001.1 FANhyb_rscf00000542.1.g00003.1 FANhyb_rscf00000025.1.g00011.1 FANhyb_rscf00000012.1.g00001.1 FANhyb_rscf00000190.1.g00002.1 FANhyb_rscf00001696.1.g00004.1 FANhyb_rscf00004516.1.g00001.1 FANhyb_rscf00000856.1.g00003.1 FANhyb_rscf00005290.1.g00001.1 FANhyb_icon00016045_a.1.g00001.1 FANhyb_icon00003599_a.1.g00001.1 FANhyb_icon00006600_a.1.g00001.1 FANhyb_icon00015482_a.1.g00001.1 FANhyb_rscf00001424.1.g00002.1 FANhyb_rscf00006140.1.g00001.1 FANhyb_rscf00003333.1.g00002.1 FANhyb_icon00016931_a.1.g00001.1 FANhyb_rscf00002356.1.g00002.1 FANhyb_icon00007742_a.1.g00001.1 FANhyb_rscf00004208.1.g00001.1 FANhyb_rscf00000198.1.g00005.1 FANhyb_rscf00004952.1.g00001.1 FANhyb_rscf00000142.1.g00002.1 FANhyb_rscf00001551.1.g00002.1
FANhyb_rscf00000030.1.g00023.1 FANhyb_rscf00000010.1.g00019.1 FANhyb_rscf00000382.1.g00007.1 FANhyb_rscf00000471.1.g00006.1 FANhyb_rscf00000408.1.g00008.1 FANhyb_rscf00007061.1.g00001.1 FANhyb_rscf00000555.1.g00004.1 FANhyb_rscf00000298.1.g00001.1 FANhyb_rscf00001181.1.g00004.1 FANhyb_icon00003338_a.1.g00001.1 FANhyb_rscf00000024.1.g00030.1 FANhyb_icon00007923_a.1.g00001.1 FANhyb_rscf00000680.1.g00006.1 FANhyb_rscf00004894.1.g00001.1 FANhyb_rscf00000404.1.g00004.1 FANhyb_rscf00000255.1.g00011.1 FANhyb_rscf00000605.1.g00006.1 FANhyb_rscf00004202.1.g00001.1 FANhyb_rscf00001107.1.g00004.1 FANhyb_icon00003072_a.1.g00001.1 FANhyb_icon00006924_a.1.g00001.1 FANhyb_icon00026084_a.1.g00001.1 FANhyb_rscf00000056.1.g00001.1 FANhyb_rscf00000599.1.g00003.1 FANhyb_rscf00000772.1.g00006.1
FANhyb_rscf00000054.1.g00020.1 FANhyb_rscf00001765.1.g00001.1 FANhyb_rscf00000048.1.g00019.1 FANhyb_rscf00000122.1.g00003.1 FANhyb_rscf00000271.1.g00007.1 FANhyb_rscf00001317.1.g00002.1 FANhyb_rscf00000061.1.g00023.1 FANhyb_rscf00000659.1.g00002.1 FANhyb_rscf00001402.1.g00001.1 FANhyb_rscf00000142.1.g00010.1 FANhyb_icon00004242_a.1.g00001.1 FANhyb_rscf00000049.1.g00006.1 FANhyb_icon00011458_a.1.g00001.1 FANhyb_rscf00004139.1.g00001.1 FANhyb_rscf00000408.1.g00002.1 FANhyb_rscf00002821.1.g00002.1 FANhyb_icon00064717_a.1.g00001.1 FANhyb_rscf00000325.1.g00004.1 FANhyb_icon00052182_a.1.g00001.1 FANhyb_rscf00003205.1.g00001.1 FANhyb_rscf00001772.1.g00001.1 FANhyb_rscf00000034.1.g00029.1 FANhyb_rscf00001077.1.g00002.1 FANhyb_rscf00006029.1.g00001.1 FANhyb_icon00006907_a.1.g00001.1
FANhyb_icon00000346_a.1.g00002.1 FANhyb_iscf00246581_1_s.1.g00001.1 FANhyb_rscf00000285.1.g00009.1 FANhyb_rscf00001169.1.g00003.1 FANhyb_rscf00000248.1.g00005.1 FANhyb_rscf00000005.1.g00056.1 FANhyb_rscf00000686.1.g00002.1 FANhyb_rscf00000153.1.g00003.1 FANhyb_icon00010574_a.1.g00001.1 FANhyb_icon00019511_a.1.g00001.1 FANhyb_icon17427394_o.1.g00001.1 FANhyb_icon00000410_a.1.g00001.1 FANhyb_rscf00003237.1.g00001.1 FANhyb_rscf00000617.1.g00005.1 FANhyb_rscf00001615.1.g00003.1 FANhyb_rscf00001543.1.g00002.1 FANhyb_icon00004877_a.1.g00001.1 FANhyb_rscf00007209.1.g00001.1 FANhyb_rscf00000579.1.g00006.1 FANhyb_rscf00000951.1.g00002.1 FANhyb_rscf00000194.1.g00013.1 FANhyb_icon00025975_a.1.g00001.1 FANhyb_rscf00000022.1.g00028.1 FANhyb_rscf00000200.1.g00007.1 FANhyb_rscf00006186.1.g00001.1
FANhyb_rscf00000345.1.g00011.1 FANhyb_rscf00000213.1.g00009.1 FANhyb_icon00000529_a.1.g00001.1 FANhyb_rscf00000745.1.g00003.1 FANhyb_rscf00000310.1.g00005.1 FANhyb_rscf00000976.1.g00001.1 FANhyb_rscf00000195.1.g00002.1 FANhyb_rscf00000995.1.g00004.1 FANhyb_rscf00005352.1.g00001.1 FANhyb_rscf00000856.1.g00004.1 FANhyb_rscf00001311.1.g00004.1 FANhyb_rscf00000010.1.g00029.1 FANhyb_rscf00000455.1.g00006.1 FANhyb_icon00013514_a.1.g00001.1 FANhyb_rscf00000459.1.g00009.1 FANhyb_rscf00006577.1.g00001.1 FANhyb_rscf00000586.1.g00002.1 FANhyb_rscf00002123.1.g00002.1 FANhyb_rscf00000740.1.g00001.1 FANhyb_icon00013362_a.1.g00001.1 FANhyb_rscf00000217.1.g00009.1 FANhyb_rscf00004437.1.g00001.1 FANhyb_rscf00004732.1.g00001.1 FANhyb_rscf00002894.1.g00003.1 FANhyb_icon00003671_a.1.g00001.1
FANhyb_icon00006083_a.1.g00001.1 FANhyb_rscf00006894.1.g00001.1 FANhyb_icon00000941_a.1.g00001.1 FANhyb_rscf00000439.1.g00009.1 FANhyb_rscf00000324.1.g00007.1 FANhyb_rscf00000115.1.g00003.1 FANhyb_rscf00000891.1.g00004.1 FANhyb_rscf00000417.1.g00001.1 FANhyb_rscf00000041.1.g00016.1 FANhyb_rscf00000050.1.g00021.1 FANhyb_rscf00000076.1.g00017.1 FANhyb_rscf00000856.1.g00005.1 FANhyb_rscf00000427.1.g00008.1 FANhyb_rscf00000359.1.g00008.1 FANhyb_rscf00000991.1.g00007.1 FANhyb_rscf00000116.1.g00010.1 FANhyb_icon00009082_a.1.g00001.1 FANhyb_rscf00000074.1.g00009.1 FANhyb_rscf00002809.1.g00001.1 FANhyb_rscf00001078.1.g00005.1 FANhyb_rscf00000951.1.g00004.1 FANhyb_rscf00002826.1.g00001.1 FANhyb_rscf00000252.1.g00012.1 FANhyb_icon00047614_a.1.g00001.1 FANhyb_rscf00000615.1.g00002.1
FANhyb_icon20184719_s.1.g00001.1 FANhyb_rscf00000687.1.g00005.1 FANhyb_rscf00000780.1.g00003.1 FANhyb_icon00028382_a.1.g00001.1 FANhyb_rscf00003541.1.g00001.1 FANhyb_icon00041801_a.1.g00001.1 FANhyb_rscf00003648.1.g00001.1 FANhyb_rscf00000534.1.g00005.1 FANhyb_icon00011436_a.1.g00001.1 FANhyb_rscf00000019.1.g00009.1 FANhyb_rscf00000679.1.g00001.1 FANhyb_icon00005056_a.1.g00001.1 FANhyb_rscf00000075.1.g00021.1 FANhyb_icon20591492_s.1.g00002.1 FANhyb_rscf00001637.1.g00004.1 FANhyb_rscf00000159.1.g00007.1 FANhyb_icon19452017_s.1.g00001.1 FANhyb_rscf00003377.1.g00001.1 FANhyb_rscf00000756.1.g00007.1 FANhyb_rscf00000003.1.g00048.1 FANhyb_rscf00000271.1.g00003.1 FANhyb_icon00006544_a.1.g00001.1 FANhyb_rscf00000006.1.g00029.1 FANhyb_rscf00002919.1.g00001.1 FANhyb_rscf00000076.1.g00019.1
FANhyb_rscf00001197.1.g00004.1 FANhyb_icon00013877_a.1.g00001.1 FANhyb_rscf00004271.1.g00001.1 FANhyb_iscf00356584_s.1.g00001.1 FANhyb_rscf00000196.1.g00001.1 FANhyb_rscf00003671.1.g00001.1 FANhyb_icon00002330_a.1.g00001.1 FANhyb_icon00002792_a.1.g00001.1 FANhyb_rscf00000657.1.g00004.1 FANhyb_icon00026218_a.1.g00001.1 FANhyb_icon00005848_a.1.g00001.1 FANhyb_rscf00000284.1.g00005.1 FANhyb_rscf00002594.1.g00002.1 FANhyb_rscf00000152.1.g00005.1 FANhyb_rscf00001399.1.g00003.1 FANhyb_icon00011629_a.1.g00001.1 FANhyb_rscf00000458.1.g00003.1 FANhyb_rscf00001500.1.g00002.1 FANhyb_rscf00001088.1.g00003.1 FANhyb_icon00001637_a.1.g00001.1 FANhyb_rscf00000456.1.g00013.1 FANhyb_rscf00000088.1.g00008.1 FANhyb_rscf00000826.1.g00003.1 FANhyb_rscf00000837.1.g00001.1 FANhyb_rscf00001309.1.g00003.1
FANhyb_icon00019025_a.1.g00001.1 FANhyb_rscf00000180.1.g00005.1 FANhyb_rscf00001053.1.g00007.1 FANhyb_rscf00000531.1.g00006.1 FANhyb_rscf00002749.1.g00002.1 FANhyb_icon19720533_s.1.g00001.1 FANhyb_rscf00000078.1.g00010.1 FANhyb_rscf00000507.1.g00001.1 FANhyb_rscf00001460.1.g00002.1 FANhyb_rscf00003782.1.g00001.1 FANhyb_rscf00000058.1.g00027.1 FANhyb_rscf00000820.1.g00003.1 FANhyb_rscf00002536.1.g00001.1 FANhyb_rscf00001764.1.g00001.1 FANhyb_icon00016029_a.1.g00001.1 FANhyb_icon00000712_a.1.g00001.1 FANhyb_icon20618964_s.1.g00001.1 FANhyb_rscf00000084.1.g00020.1 FANhyb_icon17058870_o.1.g00001.1 FANhyb_rscf00000035.1.g00024.1 FANhyb_rscf00002894.1.g00002.1 FANhyb_rscf00001690.1.g00002.1 FANhyb_rscf00000268.1.g00010.1 FANhyb_rscf00000665.1.g00002.1 FANhyb_rscf00000509.1.g00014.1
FANhyb_rscf00000006.1.g00022.1 FANhyb_rscf00003716.1.g00001.1 FANhyb_rscf00004907.1.g00002.1 FANhyb_rscf00000161.1.g00008.1 FANhyb_icon00004771_a.1.g00001.1 FANhyb_icon00004453_a.1.g00001.1 FANhyb_icon00022566_a.1.g00001.1 FANhyb_rscf00001046.1.g00001.1 FANhyb_rscf00001279.1.g00002.1 FANhyb_rscf00000045.1.g00022.1 FANhyb_rscf00000386.1.g00007.1 FANhyb_rscf00000084.1.g00024.1 FANhyb_icon00029997_a.1.g00001.1 FANhyb_rscf00000179.1.g00006.1 FANhyb_rscf00000061.1.g00013.1 FANhyb_rscf00000034.1.g00018.1 FANhyb_icon00012367_a.1.g00001.1 FANhyb_rscf00000054.1.g00006.1 FANhyb_rscf00000303.1.g00010.1 FANhyb_rscf00002168.1.g00004.1 FANhyb_rscf00000644.1.g00007.1 FANhyb_rscf00000054.1.g00019.1 FANhyb_rscf00000001.1.g00053.1 FANhyb_icon00002640_a.1.g00001.1 FANhyb_icon00021089_a.1.g00001.1
FANhyb_rscf00000895.1.g00004.1 FANhyb_rscf00001160.1.g00002.1 FANhyb_rscf00000135.1.g00008.1 FANhyb_rscf00001302.1.g00006.1 FANhyb_rscf00000282.1.g00008.1 FANhyb_rscf00000260.1.g00006.1 FANhyb_rscf00006448.1.g00003.1 FANhyb_rscf00000551.1.g00008.1 FANhyb_rscf00003536.1.g00001.1 FANhyb_rscf00000435.1.g00007.1 FANhyb_rscf00000012.1.g00028.1 FANhyb_rscf00003394.1.g00001.1 FANhyb_rscf00000126.1.g00006.1 FANhyb_rscf00000563.1.g00004.1 FANhyb_rscf00000011.1.g00023.1 FANhyb_rscf00000058.1.g00022.1 FANhyb_rscf00001727.1.g00001.1 FANhyb_icon00000861_a.1.g00001.1 FANhyb_rscf00000194.1.g00012.1 FANhyb_rscf00000141.1.g00008.1 FANhyb_rscf00001131.1.g00003.1 FANhyb_icon00028977_a.1.g00001.1 FANhyb_rscf00000018.1.g00027.1 FANhyb_rscf00000002.1.g00048.1 FANhyb_rscf00000011.1.g00037.1
FANhyb_icon00003923_a.1.g00001.1 FANhyb_rscf00000622.1.g00005.1 FANhyb_rscf00000532.1.g00002.1 FANhyb_icon00001719_a.1.g00001.1 FANhyb_icon00004712_a.1.g00001.1 FANhyb_rscf00001314.1.g00004.1 FANhyb_rscf00001601.1.g00002.1 FANhyb_icon00010734_a.1.g00001.1 FANhyb_rscf00007553.1.g00001.1 FANhyb_rscf00003161.1.g00001.1 FANhyb_rscf00000151.1.g00016.1 FANhyb_icon00060766_a.1.g00001.1 FANhyb_icon00001743_a.1.g00001.1 FANhyb_rscf00001124.1.g00002.1 FANhyb_rscf00000947.1.g00004.1 FANhyb_icon00030397_a.1.g00001.1 FANhyb_rscf00001363.1.g00006.1 FANhyb_rscf00000810.1.g00008.1 FANhyb_rscf00000850.1.g00003.1 FANhyb_rscf00001476.1.g00002.1 FANhyb_rscf00001071.1.g00001.1 FANhyb_rscf00000088.1.g00006.1 FANhyb_rscf00000690.1.g00004.1 FANhyb_rscf00000323.1.g00014.1 FANhyb_rscf00000260.1.g00004.1
FANhyb_icon00000854_a.1.g00001.1 FANhyb_rscf00000218.1.g00004.1 FANhyb_rscf00004249.1.g00001.1 FANhyb_icon00007995_a.1.g00001.1 FANhyb_rscf00007327.1.g00001.1 FANhyb_rscf00000016.1.g00001.1 FANhyb_rscf00000152.1.g00011.1 FANhyb_rscf00000526.1.g00003.1 FANhyb_rscf00000456.1.g00001.1 FANhyb_icon00012386_a.1.g00001.1 FANhyb_icon00032203_a.1.g00001.1 FANhyb_rscf00000373.1.g00004.1 FANhyb_rscf00000102.1.g00005.1 FANhyb_rscf00001627.1.g00001.1 FANhyb_rscf00001280.1.g00004.1 FANhyb_rscf00000246.1.g00013.1 FANhyb_rscf00004245.1.g00001.1 FANhyb_rscf00000977.1.g00001.1 FANhyb_icon00019309_a.1.g00002.1 FANhyb_rscf00000650.1.g00002.1 FANhyb_rscf00000772.1.g00002.1 FANhyb_rscf00001120.1.g00003.1 FANhyb_rscf00004190.1.g00001.1 FANhyb_rscf00000070.1.g00003.1 FANhyb_rscf00005251.1.g00001.1
FANhyb_rscf00005969.1.g00001.1 FANhyb_rscf00000013.1.g00004.1 FANhyb_icon00006084_a.1.g00001.1 FANhyb_icon00012607_a.1.g00001.1 FANhyb_rscf00000109.1.g00007.1 FANhyb_rscf00000268.1.g00014.1 FANhyb_rscf00002300.1.g00001.1 FANhyb_rscf00000949.1.g00001.1 FANhyb_rscf00000324.1.g00005.1 FANhyb_rscf00005813.1.g00001.1 FANhyb_rscf00001677.1.g00001.1 FANhyb_rscf00000158.1.g00008.1 FANhyb_icon00001708_a.1.g00001.1 FANhyb_rscf00005893.1.g00001.1 FANhyb_rscf00000001.1.g00008.1 FANhyb_rscf00001180.1.g00002.1 FANhyb_rscf00000003.1.g00043.1 FANhyb_rscf00001730.1.g00001.1 FANhyb_rscf00000093.1.g00012.1 FANhyb_rscf00001975.1.g00001.1 FANhyb_rscf00001077.1.g00003.1 FANhyb_rscf00001279.1.g00001.1 FANhyb_rscf00000013.1.g00020.1 FANhyb_rscf00001963.1.g00001.1 FANhyb_icon00008350_a.1.g00001.1
FANhyb_rscf00003121.1.g00001.1 FANhyb_icon00006270_a.1.g00001.1 FANhyb_icon00030557_a.1.g00001.1 FANhyb_rscf00000122.1.g00014.1 FANhyb_rscf00000631.1.g00001.1 FANhyb_rscf00001656.1.g00002.1 FANhyb_rscf00006237.1.g00001.1 FANhyb_rscf00000028.1.g00001.1 FANhyb_icon00013852_a.1.g00001.1 FANhyb_rscf00000863.1.g00006.1 FANhyb_icon00027215_a.1.g00001.1 FANhyb_icon00008997_a.1.g00001.1 FANhyb_icon00000142_a.1.g00001.1 FANhyb_rscf00000162.1.g00007.1 FANhyb_rscf00000809.1.g00007.1 FANhyb_rscf00007413.1.g00001.1 FANhyb_rscf00000380.1.g00001.1 FANhyb_rscf00003591.1.g00001.1 FANhyb_rscf00000117.1.g00002.1 FANhyb_rscf00000960.1.g00003.1 FANhyb_icon00010455_a.1.g00001.1 FANhyb_rscf00000314.1.g00011.1 FANhyb_rscf00000392.1.g00001.1 FANhyb_rscf00005691.1.g00001.1 FANhyb_rscf00000415.1.g00007.1
FANhyb_rscf00000927.1.g00006.1 FANhyb_icon00000647_a.1.g00001.1 FANhyb_rscf00005059.1.g00001.1 FANhyb_icon00014301_a.1.g00001.1 FANhyb_rscf00000196.1.g00011.1 FANhyb_icon00045327_a.1.g00001.1 FANhyb_icon00005195_a.1.g00001.1 FANhyb_rscf00000221.1.g00001.1 FANhyb_rscf00000383.1.g00011.1 FANhyb_rscf00000003.1.g00032.1 FANhyb_rscf00000326.1.g00005.1 FANhyb_rscf00000447.1.g00002.1 FANhyb_rscf00005647.1.g00001.1 FANhyb_rscf00000773.1.g00002.1 FANhyb_rscf00000791.1.g00002.1 FANhyb_icon00039737_a.1.g00001.1 FANhyb_rscf00000438.1.g00009.1 FANhyb_rscf00000300.1.g00015.1 FANhyb_icon00006110_a.1.g00001.1 FANhyb_rscf00001974.1.g00001.1 FANhyb_icon00036815_a.1.g00001.1 FANhyb_rscf00000970.1.g00002.1 FANhyb_icon00012252_a.1.g00001.1 FANhyb_rscf00000327.1.g00004.1 FANhyb_rscf00000761.1.g00003.1
FANhyb_rscf00001721.1.g00003.1 FANhyb_icon00016933_a.1.g00001.1 FANhyb_rscf00000650.1.g00001.1 FANhyb_rscf00003724.1.g00001.1 FANhyb_rscf00001229.1.g00004.1 FANhyb_icon00023092_a.1.g00001.1 FANhyb_icon00001733_a.1.g00001.1 FANhyb_rscf00000060.1.g00008.1 FANhyb_rscf00000841.1.g00005.1 FANhyb_rscf00001559.1.g00002.1 FANhyb_rscf00005857.1.g00001.1 FANhyb_icon00013110_a.1.g00001.1 FANhyb_rscf00000532.1.g00001.1 FANhyb_rscf00000542.1.g00002.1 FANhyb_rscf00001183.1.g00003.1 FANhyb_rscf00000009.1.g00015.1 FANhyb_rscf00000257.1.g00006.1 FANhyb_rscf00001312.1.g00002.1 FANhyb_rscf00000384.1.g00007.1 FANhyb_icon00012652_a.1.g00001.1 FANhyb_rscf00000531.1.g00005.1 FANhyb_rscf00002021.1.g00002.1 FANhyb_rscf00000322.1.g00004.1 FANhyb_icon00006498_a.1.g00001.1 FANhyb_rscf00001057.1.g00004.1
FANhyb_icon00005983_a.1.g00001.1 FANhyb_icon00021081_a.1.g00001.1 FANhyb_rscf00001442.1.g00002.1 FANhyb_rscf00006304.1.g00001.1 FANhyb_rscf00001034.1.g00003.1 FANhyb_rscf00000912.1.g00004.1 FANhyb_rscf00000314.1.g00010.1 FANhyb_rscf00004737.1.g00001.1 FANhyb_rscf00005646.1.g00001.1 FANhyb_rscf00001430.1.g00002.1 FANhyb_rscf00001976.1.g00001.1 FANhyb_icon00000340_a.1.g00001.1 FANhyb_rscf00001590.1.g00002.1 FANhyb_rscf00000512.1.g00011.1 FANhyb_rscf00000010.1.g00020.1 FANhyb_icon00045702_a.1.g00001.1 FANhyb_rscf00000193.1.g00001.1 FANhyb_icon00016676_a.1.g00001.1 FANhyb_icon00010873_a.1.g00001.1 FANhyb_rscf00000238.1.g00005.1 FANhyb_rscf00000658.1.g00003.1 FANhyb_rscf00000022.1.g00024.1 FANhyb_rscf00001556.1.g00001.1 FANhyb_rscf00000165.1.g00006.1 FANhyb_rscf00005800.1.g00001.1
